Organism: Ceratophyllum demersum
Source: MapMan bin assignment (PLAZA 5.0)

Sensor (3):
CDE06G2074, CDE09G0601, CDE11G1244

Sensor (49):
CDE10G0617, CDE06G1887, CDE07G0058, CDE05G0766, CDE03G0486, CDE01G0124, CDE11G0952, CDE04G1517, CDE02G4745, CDE04G0771, CDE06G2445, CDE04G0222, CDE06G1683, CDE02G0423, CDE07G1115, CDE02G2511, CDE10G1302, CDE02G1956, CDE06G0160, CDE04G3406, CDE06G0121, CDE04G1819, CDE02G2071, CDE04G1718, CDE04G2253,
CDE07G1009, CDE04G1919, CDE04G3551, CDE11G0527, CDE06G1531, CDE06G1963, CDE05G0004, CDE04G3232, CDE11G1117, CDE04G0910, CDE06G2074, CDE05G2949, CDE08G1673, CDE11G0709, CDE11G0908, CDE05G2750, CDE09G0798, CDE06G2707, CDE11G1244, CDE08G0509, CDE09G0601, CDE08G1447, CDE07G0306, CDE06G1550

SnRK2-interacting sensor activities (12):
CDE02G2774 CDE04G1770 CDE04G1793 CDE04G2103 CDE04G3231 CDE04G3363 CDE05G2849 CDE05G3642 CDE06G0885 CDE06G1785 CDE07G0065 CDE07G0932

Sensor and kinase (24):
CDE06G2445, CDE02G0329, CDE04G0222, CDE02G2299, CDE04G0910, CDE08G0257, CDE05G0742, CDE04G3232, CDE06G1531, CDE10G1302, CDE07G1009, CDE06G1004, CDE04G3572, CDE05G0766, CDE04G2725, CDE08G0509, CDE02G1274, CDE02G1956, CDE08G1476, CDE09G0784, CDE04G1771, CDE07G0306, CDE05G2356, CDE04G3489

CBL-CIPK sensor and kinase complex (26):
CDE05G3318, CDE12G0401, CDE06G1868, CDE02G2397, CDE05G0376, CDE03G0010, CDE01G0757, CDE11G1011, CDE02G2380, CDE02G0784, CDE06G0462, CDE05G2911, CDE12G0559, CDE05G2377, CDE04G0737, CDE04G2847, CDE05G3232, CDE04G2708, CDE11G0002, CDE04G1764, CDE02G3868, CDE02G3700, CDE05G2111, CDE06G1447, CDE08G1100,
CDE06G1709

MapMan bin: Multi-process regulation > calcium-dependent signalling
Identifier: 27.7
Parent bin: Multi-process regulation
Child terms with annotated genes: Multi-process regulation > calcium-dependent signalling > calcium sensor (CaM) (3); Multi-process regulation > calcium-dependent signalling > calcium sensor (CML) (49); Multi-process regulation > calcium-dependent signalling > SnRK2-interacting calcium sensor activities (12); Multi-process regulation > calcium-dependent signalling > calcium sensor and kinase (CPK) (24); Multi-process regulation > calcium-dependent signalling > CBL-CIPK calcium sensor and kinase complex (26)
